Pathway: Lysine biosynthesis - Caminibacter pacificus
KEGG pathway cpaf00300
Organism: Caminibacter pacificus (Prokaryotes > Bacteria > Campylobacterota > Caminibacter)
Projected from a reference pathway through KEGG orthologs, so not all of it need apply to this organism.
Class: Metabolism > Amino acid metabolism

[Lysine biosynthesis, succinyl-DAP pathway, aspartate => lysine (module M00016, complete in this genome)]
1) L-Aspartate => 4-Phospho-L-aspartate. ATP + L-Aspartate <=> ADP + 4-Phospho-L-aspartate (R00480, EC 2.7.2.4). Catalysed by aspartate kinase: C6V80_04310.
2) 4-Phospho-L-aspartate => L-Aspartate 4-semialdehyde. L-Aspartate 4-semialdehyde + Orthophosphate + NADP+ <=> 4-Phospho-L-aspartate + NADPH + H+ (R02291, EC 1.2.1.11). Catalysed by aspartate-semialdehyde dehydrogenase: C6V80_03615.
3) L-Aspartate 4-semialdehyde => (2S,4S)-4-Hydroxy-2,3,4,5-tetrahydrodipicolinate. L-Aspartate 4-semialdehyde + Pyruvate <=> (2S,4S)-4-Hydroxy-2,3,4,5-tetrahydrodipicolinate + H2O (R10147, EC 4.3.3.7). Catalysed by 4-hydroxy-tetrahydrodipicolinate synthase: C6V80_05205.
4) (2S,4S)-4-Hydroxy-2,3,4,5-tetrahydrodipicolinate => 2,3,4,5-Tetrahydrodipicolinate. 2,3,4,5-Tetrahydrodipicolinate + NAD+ + H2O <=> (2S,4S)-4-Hydroxy-2,3,4,5-tetrahydrodipicolinate + NADH + H+ (R04198, EC 1.17.1.8). Catalysed by 4-hydroxy-tetrahydrodipicolinate reductase: C6V80_01930. Alternatively: 2,3,4,5-Tetrahydrodipicolinate + NADP+ + H2O <=> (2S,4S)-4-Hydroxy-2,3,4,5-tetrahydrodipicolinate + NADPH + H+ (R04199, EC 1.17.1.8). Catalysed by 4-hydroxy-tetrahydrodipicolinate reductase: C6V80_01930.
5) 2,3,4,5-Tetrahydrodipicolinate => N-Succinyl-2-L-amino-6-oxoheptanedioate. Succinyl-CoA + 2,3,4,5-Tetrahydrodipicolinate + H2O <=> CoA + N-Succinyl-2-L-amino-6-oxoheptanedioate (R04365, EC 2.3.1.117). Catalysed by 2,3,4,5-tetrahydropyridine-2,6-dicarboxylate N-succinyltransferase: C6V80_00825.
6) N-Succinyl-2-L-amino-6-oxoheptanedioate <=> N-Succinyl-LL-2,6-diaminoheptanedioate. N-Succinyl-LL-2,6-diaminoheptanedioate + 2-Oxoglutarate <=> N-Succinyl-2-L-amino-6-oxoheptanedioate + L-Glutamate (R04475, EC 2.6.1.17). Catalysed by acetylornithine/N-succinyldiaminopimelate aminotransferase: C6V80_03025.
7) N-Succinyl-LL-2,6-diaminoheptanedioate => LL-2,6-Diaminoheptanedioate. N-Succinyl-LL-2,6-diaminoheptanedioate + H2O <=> Succinate + LL-2,6-Diaminoheptanedioate (R02734, EC 3.5.1.18). Catalysed by succinyl-diaminopimelate desuccinylase: dapE (C6V80_04060).
8) LL-2,6-Diaminoheptanedioate <=> meso-2,6-Diaminoheptanedioate (R02735, EC 5.1.1.7). Catalysed by diaminopimelate epimerase: C6V80_09545.
9) meso-2,6-Diaminoheptanedioate => L-Lysine. meso-2,6-Diaminoheptanedioate <=> L-Lysine + CO2 (R00451, EC 4.1.1.20). Catalysed by diaminopimelate decarboxylase: C6V80_03350, lysA (C6V80_03140).

[Further reactions]
meso-2,6-Diaminoheptanedioate => UDP-N-acetylmuramoyl-L-alanyl-gamma-D-glutamyl-meso-2,6-diaminopimelate. ATP + UDP-N-acetylmuramoyl-L-alanyl-D-glutamate + meso-2,6-Diaminoheptanedioate <=> ADP + Orthophosphate + UDP-N-acetylmuramoyl-L-alanyl-gamma-D-glutamyl-meso-2,6-diaminopimelate (R02788, EC 6.3.2.13). Catalysed by UDP-N-acetylmuramoyl-L-alanyl-D-glutamate--2,6-diaminopimelate ligase: C6V80_08825.
UDP-N-acetylmuramoyl-L-alanyl-gamma-D-glutamyl-meso-2,6-diaminopimelate => UDP-N-acetylmuramoyl-L-alanyl-D-glutamyl-6-carboxy-L-lysyl-D-alanyl-D-alanine. ATP + UDP-N-acetylmuramoyl-L-alanyl-gamma-D-glutamyl-meso-2,6-diaminopimelate + D-Alanyl-D-alanine <=> ADP + Orthophosphate + UDP-N-acetylmuramoyl-L-alanyl-D-glutamyl-6-carboxy-L-lysyl-D-alanyl-D-alanine (R04617, EC 6.3.2.10). Catalysed by UDP-N-acetylmuramoyl-tripeptide--D-alanyl-D-alanine ligase: C6V80_05125.
L-Homoserine <=> L-Aspartate 4-semialdehyde. L-Homoserine + NAD+ <=> L-Aspartate 4-semialdehyde + NADH + H+ (R01773, EC 1.1.1.3). Catalysed by homoserine dehydrogenase: C6V80_07470.
L-Homoserine <=> L-Aspartate 4-semialdehyde. L-Homoserine + NADP+ <=> L-Aspartate 4-semialdehyde + NADPH + H+ (R01775, EC 1.1.1.3). Catalysed by homoserine dehydrogenase: C6V80_07470.

[Modules complete in this genome]
Lysine biosynthesis, succinyl-DAP pathway, aspartate => lysine (M00016)
